# Arginine biosynthesis - Paramicrobacterium chengjingii
KEGG pathway mchn00220
Organism: Paramicrobacterium chengjingii (Prokaryotes > Bacteria > Actinomycetota > Paramicrobacterium)
Genes are placed on KEGG's reference pathway by orthology. The organism may not use every step.
Class: Metabolism > Amino acid metabolism

Ornithine biosynthesis, glutamate => ornithine (module M00028, complete in this genome)
(1) L-Glutamate => N-Acetyl-L-glutamate. Acetyl-CoA + L-Glutamate <=> CoA + N-Acetyl-L-glutamate (R00259, EC 2.3.1.1). Catalysed by amino-acid N-acetyltransferase: HCR76_12315; glutamate N-acetyltransferase / amino-acid N-acetyltransferase: argJ (HCR76_09550).
(2) N-Acetyl-L-glutamate => N-Acetyl-L-glutamate 5-phosphate. ATP + N-Acetyl-L-glutamate <=> ADP + N-Acetyl-L-glutamate 5-phosphate (R02649, EC 2.7.2.8). Catalysed by acetylglutamate kinase: argB (HCR76_09545).
(3) N-Acetyl-L-glutamate 5-phosphate => N-Acetyl-L-glutamate 5-semialdehyde. N-Acetyl-L-glutamate 5-semialdehyde + Orthophosphate + NADP+ <=> N-Acetyl-L-glutamate 5-phosphate + NADPH + H+ (R03443, EC 1.2.1.38). Catalysed by N-acetyl-gamma-glutamyl-phosphate reductase: HCR76_09555.
(4) N-Acetyl-L-glutamate 5-semialdehyde => N-Acetylornithine. N-Acetylornithine + 2-Oxoglutarate <=> N-Acetyl-L-glutamate 5-semialdehyde + L-Glutamate (R02283, EC 2.6.1.11). Catalysed by acetylornithine/N-succinyldiaminopimelate aminotransferase: HCR76_09540.
(5) N-Acetylornithine => L-Ornithine. N-Acetylornithine + H2O <=> Acetate + L-Ornithine (R00669, EC 3.5.1.16). Catalysed by acetylornithine deacetylase: HCR76_13495. Alternatively: N-Acetylornithine + L-Glutamate <=> L-Ornithine + N-Acetyl-L-glutamate (R02282, EC 2.3.1.35). Catalysed by glutamate N-acetyltransferase / amino-acid N-acetyltransferase: argJ.

Ornithine-ammonia cycle (module M00978, complete in this genome)
(1) Ammonia => L-Glutamine. ATP + L-Glutamate + Ammonia <=> ADP + Orthophosphate + L-Glutamine (R00253, EC 6.3.1.2). Catalysed by glutamine synthetase: glnA (HCR76_08625), glnA (HCR76_08635).
(2) L-Glutamine => Carbamoyl phosphate. 2 ATP + L-Glutamine + HCO3- + H2O <=> 2 ADP + Orthophosphate + L-Glutamate + Carbamoyl phosphate (R00575, EC 6.3.5.5). Catalysed by carbamoyl-phosphate synthase large subunit: carB (HCR76_08250); carbamoyl-phosphate synthase small subunit: carA (HCR76_08255).
(3) Carbamoyl phosphate => L-Citrulline. Carbamoyl phosphate + L-Ornithine <=> Orthophosphate + L-Citrulline (R01398, EC 2.1.3.3). Catalysed by ornithine carbamoyltransferase: argF (HCR76_09535).
(4) L-Citrulline => N-(L-Arginino)succinate. ATP + L-Citrulline + L-Aspartate <=> AMP + Diphosphate + N-(L-Arginino)succinate (R01954, EC 6.3.4.5). Catalysed by argininosuccinate synthase: argG (HCR76_13035).
(5) N-(L-Arginino)succinate => L-Arginine. N-(L-Arginino)succinate <=> Fumarate + L-Arginine (R01086, EC 4.3.2.1). Catalysed by argininosuccinate lyase: argH (HCR76_09530).
(6) L-Arginine => CO2 + Ammonia. L-Arginine + 2 H2O <=> L-Ornithine + CO2 + 2 Ammonia (R13308, EC 3.5.3.27). Catalysed by arginine dihydrolase: HCR76_01895.

Further reactions
- N-Acetyl-L-citrulline => L-Citrulline. N-Acetyl-L-citrulline + H2O <=> Acetate + L-Citrulline (R09107, EC 3.5.1.16). Catalysed by acetylornithine deacetylase: HCR76_13495.
- L-Arginine => L-Ornithine + Urea. L-Arginine + H2O <=> L-Ornithine + Urea (R00551, EC 3.5.3.1). Catalysed by arginase: HCR76_10370.
- L-Glutamate <=> Ammonia. L-Glutamate + NADP+ + H2O <=> 2-Oxoglutarate + Ammonia + NADPH + H+ (R00248, EC 1.4.1.4). Catalysed by glutamate dehydrogenase (NADP+): gdhA (HCR76_02365).
- L-Glutamine => Ammonia. L-Glutamine + H2O <=> L-Glutamate + Ammonia (R00256, EC 3.5.1.2, 6.3.5.5). Catalysed by glutaminase: glsA (HCR76_03670), glsA (HCR76_14370); carbamoyl-phosphate synthase large subunit: carB; carbamoyl-phosphate synthase small subunit: carA; phosphoribosylformylglycinamidine synthase subunit PurQ / glutaminase: purQ (HCR76_12890).
- 2-Oxoglutarate => L-Glutamate. L-Aspartate + 2-Oxoglutarate <=> Oxaloacetate + L-Glutamate (R00355, EC 2.6.1.1). Catalysed by aspartate aminotransferase: HCR76_02830.

Modules complete in this genome
- Ornithine biosynthesis, glutamate => ornithine (M00028)
- Arginine biosynthesis, ornithine => arginine (M00844)
- Ornithine-ammonia cycle (M00978)
